Mannose degradation

Organism: Setaria italica
Source: Plant Reactome R-SIT-1119595; GO: mannose catabolic process (GO:0019309)

Inferred computationally, by protein orthology, from the curated rice pathway; names of forms and residue numbers follow that pathway's proteins.

Part of: Carbohydrate metabolism

Steps in order:

Step 1. Mannokinase
Man + ATP -> Man6P + ADP
Takes place in: cytosol
Enzyme or catalyst: Mannokinase, mannokinase activity (EC 2.7.1.7)
Where:
  Man = D-mannopyranose
  Man6P = D-mannopyranose 6-phosphate(2-)
  Mannokinase = any of LOC101754626, LOC101778098
Leads to: step 2
Leads on, in another pathway, to: Conversion of M6P to M1P (in GDP-mannose metabolism); Conversion of F6P to M6P (in GDP-mannose metabolism)

Step 2. mannose-6-phosphate->fructose-6-phosphate
Man6P -> Fru(6)P
Takes place in: cytosol
Where:
  Fru(6)P = beta-D-fructofuranose 6-phosphate(2-)
Follows, from another pathway: Conversion of G6P to F6P (in Ascorbate biosynthesis)

Participating genes (2): LOC101754626, LOC101778098